Nicotinate and nicotinamide metabolism - Dissulfurimicrobium hydrothermale
KEGG pathway dhr00760
Organism: Dissulfurimicrobium hydrothermale (Prokaryotes > Bacteria > Deltaproteobacteria > Dissulfurimicrobium)
Projected from a reference pathway through KEGG orthologs, so not all of it need apply to this organism.
Class: Metabolism > Metabolism of cofactors and vitamins

## NAD biosynthesis, aspartate => quinolinate => NAD (module M00115, complete in this genome)
Step 1: L-Aspartate => Iminoaspartate. L-Aspartate + Oxygen <=> Iminoaspartate + Hydrogen peroxide (R00481, EC 1.4.3.16). Catalysed by L-aspartate oxidase: nadB (LGS26_01610).
Step 2: Iminoaspartate => Quinolinate. Quinolinate + 2 H2O + Orthophosphate <=> Iminoaspartate + Glycerone phosphate (R04292, EC 2.5.1.72). Catalysed by quinolinate synthase: nadA (LGS26_06770).
Step 3: Quinolinate => Nicotinate D-ribonucleotide. Nicotinate D-ribonucleotide + Diphosphate + CO2 <=> Quinolinate + 5-Phospho-alpha-D-ribose 1-diphosphate (R03348, EC 2.4.2.19). Catalysed by nicotinate-nucleotide pyrophosphorylase (carboxylating): nadC (LGS26_01225).
Step 4: Nicotinate D-ribonucleotide <=> Deamino-NAD+. ATP + Nicotinate D-ribonucleotide <=> Diphosphate + Deamino-NAD+ (R03005, EC 2.7.7.18). Catalysed by nicotinate-nucleotide adenylyltransferase: nadD (LGS26_02485).
Step 5: Deamino-NAD+ => NAD+. ATP + Deamino-NAD+ + L-Glutamine + H2O <=> AMP + Diphosphate + NAD+ + L-Glutamate (R00257, EC 6.3.5.1). Catalysed by NAD+ synthase (glutamine-hydrolysing): LGS26_07765.

## Further reactions
  Nicotinate D-ribonucleoside <=> Nicotinate. Nicotinate D-ribonucleoside + Orthophosphate <=> Nicotinate + alpha-D-Ribose 1-phosphate + H+ (R02295, EC 2.4.2.1). Catalysed by purine-nucleoside phosphorylase: LGS26_05930.
  Deamino-NAD+ => Nicotinate D-ribonucleotide. Deamino-NAD+ + H2O <=> AMP + Nicotinate D-ribonucleotide (R03004, EC 3.6.1.9). Catalysed by nucleoside triphosphate diphosphatase: mazG (LGS26_00325).
  NAD+ => Nicotinamide D-ribonucleotide. NAD+ + H2O <=> AMP + Nicotinamide D-ribonucleotide (R00103, EC 3.6.1.9). Catalysed by nucleoside triphosphate diphosphatase: mazG.
  Nicotinamide D-ribonucleotide <=> NAD+. ATP + Nicotinamide D-ribonucleotide <=> Diphosphate + NAD+ (R00137, EC 2.7.7.18). Catalysed by nicotinate-nucleotide adenylyltransferase: nadD.
  NAD+ => NADP+. ATP + NAD+ <=> ADP + NADP+ (R00104, EC 2.7.1.23). Catalysed by NAD+ kinase: LGS26_02570.
  Nicotinamide-beta-riboside <=> Nicotinamide. Nicotinamide-beta-riboside + Orthophosphate <=> Nicotinamide + alpha-D-Ribose 1-phosphate (R02294, EC 2.4.2.1). Catalysed by purine-nucleoside phosphorylase: LGS26_05930.

## Modules complete in this genome
  NAD biosynthesis, aspartate => quinolinate => NAD (M00115)
